Gut microbiome atlas model msp_1826: Pyruvate metabolism
Organism: unclassified Barnesiellaceae (metagenomic species pangenome msp_1826)
15 reactions.
The model file names no subsystems; reactions are grouped by the subsystem or pathway that their identifiers have in BiGG, VMH, KEGG or MetaCyc, so a group may be only a fragment of its pathway.

reaction | equation | compartment | EC | gene rule | PMID
rxn00159: (S)-Malate:NADP+ oxidoreductase(oxaloacetate-decarboxylating) | NAD + L-Malate <=> NADH + CO2 + Pyruvate | cytosol | 1.1.1.38, 1.1.1.39, 1.1.1.40, 4.1.1.3 | - | -
rxn00147: ATP:pyruvate,water phosphotransferase | H2O + ATP + Pyruvate => Phosphate + AMP + Phosphoenolpyruvate + H+ | cytosol | 2.7.9.2 | - | -
rxn00151: ATP:pyruvate,orthophosphate phosphotransferase | PPi + AMP + Phosphoenolpyruvate => ATP + Phosphate + Pyruvate + H+ | cytosol | 2.7.9.1 | - | -
rxn00157: Acetyl-CoA:formate C-acetyltransferase | CoA + Pyruvate => Acetyl-CoA + Formate | cytosol | 2.3.1.54 | - | -
rxn00170: Acetyl-CoA hydrolase | H2O + Acetyl-CoA => CoA + Acetate + H+ | cytosol | 3.1.2.1 | - | -
rxn00677: Acetyl-CoA:propanoate CoA-transferase | Acetyl-CoA + Propionate <=> Acetate + Propionyl-CoA | cytosol | 2.8.3.1 | - | -
rxn00161: (S)-Malate:NADP+ oxidoreductase(oxaloacetate-decarboxylating) | NADP + L-Malate <=> NADPH + CO2 + Pyruvate | cytosol | 1.1.1.38, 1.1.1.39, 1.1.1.40, 4.1.1.3 | - | -
rxn00500: (R)-Lactate:NAD+ oxidoreductase | NADH + Pyruvate + H+ => NAD + D-Lactate | cytosol | 1.1.1.28 | - | -
rxn01667: NTP:pyruvate O2-phosphotransferase | Phosphoenolpyruvate + NDP => Pyruvate + NTP | cytosol | 2.7.1.40 | - | -
rxn00162: Oxaloacetate carboxy-lyase | Oxaloacetate + H+ => CO2 + Pyruvate | cytosol | 4.1.1.3 | - | -
rxn00176: Acetyl adenylate:CoA ligase (AMP-forming) | CoA + Acetyl adenylate => AMP + Acetyl-CoA | cytosol | 6.2.1.1 | - | -
rxn00226: Acetate:CoA ligase (AMP-forming) | PPi + Acetyl adenylate => ATP + Acetate + H+ | cytosol | 6.2.1.1 | - | -
rxn01274: S-(2-Hydroxyacyl)glutathione hydrolase | H2O + (R)-S-Lactoylglutathione => GSH + H+ + D-Lactate | cytosol | 3.1.2.6 | - | -
rxn01834: (R)-S-Lactoylglutathione methylglyoxal-lyase (isomerizing) | (R)-S-Lactoylglutathione => GSH + 2-Oxopropanal | cytosol | 4.4.1.5 | - | -
rxn01831: (R)-Lactaldehyde:NAD+ oxidoreductase | NADH + H+ + 2-Oxopropanal => NAD + D-Lactaldehyde | cytosol | 1.1.1.78, 1.1.1.79, 1.1.1.21 | - | -